Anaplerotic Reactions in Bradyrhizobium neotropicale BR 10247
Subsystem of EMBL GEMs Bradyrhizobium neotropicale BR 10247, a genome-scale metabolic model of Bradyrhizobium neotropicale BR 10247. It holds 8 reactions and 9 genes.
The model file names no subsystems; reactions are grouped by the subsystem or pathway that their identifiers have in BiGG, VMH, KEGG or MetaCyc, so a group may be only a fragment of its pathway.

1. Isocitrate lyase (ICL), EC 4.1.3.1
   Isocitrate -> Glyoxylate + Succinate  (cytosol)
   Genes: WP_063681619.1

2. Malate synthase (MALS), EC 2.3.3.9
   Acetyl-CoA + Glyoxylate + H2O -> CoA + H+ + L-Malate  (cytosol)
   Genes: WP_063677264.1

3. Malic enzyme (NAD) (ME1), EC 1.1.1.39
   L-Malate + NAD+ -> CO2 + NADH + Pyruvate  (cytosol)
   Genes: WP_082907856.1

4. Malic enzyme (NADP) (ME2), EC 1.1.1.40
   L-Malate + NADP+ -> CO2 + NADPH + Pyruvate  (cytosol)
   Genes: WP_027551395.1

5. Inorganic diphosphatase (PPA), EC 3.6.1.1
   H2O + Diphosphate -> H+ + 2 Phosphate  (cytosol)
   Genes: WP_027550790.1 or WP_027555341.1 or WP_063679946.1

6. Inorganic triphosphatase (PPA2), EC 3.6.1.25
   H2O + Inorganic triphosphate -> H+ + Phosphate + Diphosphate  (cytosol)
   Genes: WP_027550790.1 or WP_063679946.1

7. Phosphoenolpyruvate carboxylase (PPC), EC 4.1.1.31
   CO2 + H2O + Phosphoenolpyruvate -> H+ + Oxaloacetate + Phosphate  (cytosol)
   Genes: WP_027550364.1

8. Phosphoenolpyruvate carboxykinase (PPCK), EC 4.1.1.49
   ATP + Oxaloacetate -> ADP + CO2 + Phosphoenolpyruvate  (cytosol)
   Genes: WP_063678521.1

Genes: WP_063681619.1, WP_063677264.1, WP_082907856.1, WP_027551395.1, WP_027550790.1, WP_027555341.1, WP_063679946.1, WP_027550364.1, WP_063678521.1